Corynebacterium dentalis WGS1543
================================

Carbohydrate-active enzymes of this genome, by CAZy family (locus or protein name [GenBank protein]).
Taxonomy ID: 2014528
Lineage: cellular organisms; Bacteria; Bacillati; Actinomycetota; Actinomycetes; Mycobacteriales; Corynebacteriaceae; Corynebacterium
Glycoside Hydrolases (GH) in 18 proteins; GlycosylTransferases (GT) in 28 proteins; Carbohydrate Esterases (CE) in 3 proteins; Carbohydrate-Binding Modules (CBM) in 3 proteins

GH3
  ACF3NM_09565 [XID09892.1]
GH13
  ACF3NM_04365 [XID10852.1]
  ACF3NM_01855 (TreY) [XID10411.1]
GH25
  ACF3NM_09185 [XID09827.1]
GH32
  ACF3NM_04630 [XID10903.1]
GH65
  ACF3NM_07450 [XID09516.1]
GH76
  ACF3NM_09765 [XID09928.1]
GH77
  ACF3NM_01100 [XID10271.1]
GH183
  ACF3NM_02095 [XID10456.1]
GH184
  ACF3NM_07790 (fragment) [XID09582.1]
  ACF3NM_07795 (fragment) [XID09583.1]
GHnc
  ACF3NM_08995 (fragment) [XID09790.1]
  ACF3NM_05175 [XID09106.1]
  ACF3NM_05315 [XID09134.1]
  ACF3NM_00080 [XID10086.1]
GT2
  ACF3NM_09390 [XID09862.1]
  ACF3NM_04800 [XID10937.1]
  ACF3NM_08315 [XID09672.1]
  ACF3NM_06780 (fragment) [XID09399.1]
  ACF3NM_02535 [XID10535.1]
  ACF3NM_05800 [XID09220.1]
GT4
  ACF3NM_03185 [XID11029.1]
  ACF3NM_01545 [XID10351.1]
  ACF3NM_07320 (MshA) [XID09491.1]
  ACF3NM_06885 [XID09416.1]
  ACF3NM_09530 [XID09886.1]
  ACF3NM_04625 (GlgA) [XID10902.1]
GT20
  ACF3NM_10285 [XID10028.1]
GT28
  ACF3NM_01665 (MurG) [XID10374.1]
GT35
  ACF3NM_04055 (MalP) [XID10799.1]
GT39
  ACF3NM_05345 [XID09140.1]
GT51
  ACF3NM_08495 [XID11096.1]
  ACF3NM_07985 [XID11092.1]
GT53
  ACF3NM_09190 [XID09828.1]
GT85
  ACF3NM_09195 [XID09829.1]
GT87
  ACF3NM_08770 [XID09753.1]
  ACF3NM_09015 [XID09793.1]
  ACF3NM_07540 [XID09534.1]
GT89
  ACF3NM_09385 [XID09861.1]
GT119
  ACF3NM_01660 (FtsW) [XID10373.1]
  ACF3NM_08885 [XID09771.1]
GTnc+GT4
  ACF3NM_04790 [XID10935.1]
CE1
  ACF3NM_09405 (fragment) [XID11111.1]
  ACF3NM_09410 [XID09864.1]
CE14
  ACF3NM_04980 (McA) (fragment) [XID11053.1]
CBM48+GH13
  ACF3NM_01870 (GlgX) [XID10414.1]
  ACF3NM_01830 (TreZ) [XID10406.1]
  ACF3NM_04370 (GlgB) [XID10853.1]